Organism: Olea europaea
Source: MapMan bin assignment (PLAZA 5.0)

Genes assigned to this bin (15):
Oeu063844.1, Oeu060969.1, Oeu049097.1, Oeu050962.1, Oeu048475.2, Oeu037113.2, Oeu004927.1, Oeu015269.1, Oeu007842.2, Oeu028329.1, Oeu013177.2, Oeu008680.3, Oeu050956.1, Oeu043242.1, Oeu015580.1

MapMan bin: Protein homeostasis > ubiquitin-proteasome system > ubiquitin-fold protein conjugation > MUB conjugation > conjugation E2 protein
Identifier: 19.2.2.5.2
Parent bin: Protein homeostasis > ubiquitin-proteasome system > ubiquitin-fold protein conjugation > MUB conjugation
